IMP biosynthesis via de novo pathway in Eleutherodactylus coqui

Class: Purine metabolism. Proteins placed by automatic annotation (unreviewed entries).

Sub-pathway: 5-amino-1-(5-phospho-D-ribosyl)imidazole from N(2)-formyl-N(1)-(5-phospho-D-ribosyl)glycinamide
Step 1 of 2: phosphoribosylformylglycinamidine synthase (EC 6.3.5.3). Genes: GDO78_015821 (A0A8J6ED73)
  N(2)-formyl-N(1)-(5-phospho-beta-D-ribosyl)glycinamide + L-glutamine + ATP + H2O = 2-formamido-N(1)-(5-O-phospho-beta-D-ribosyl)acetamidine + L-glutamate + ADP + phosphate + H(+) [RHEA:17129]

Sub-pathway: 5-amino-1-(5-phospho-D-ribosyl)imidazole-4-carboxamide from 5-amino-1-(5-phospho-D-ribosyl)imidazole-4-carboxylate
Step 2 of 2: adenylosuccinate lyase (EC 4.3.2.2). Genes: GDO78_009664 (A0A8J6K9R7)
  (2S)-2-[5-amino-1-(5-phospho-beta-D-ribosyl)imidazole-4-carboxamido]succinate = 5-amino-1-(5-phospho-beta-D-ribosyl)imidazole-4-carboxamide + fumarate [RHEA:23920]
  N(6)-(1,2-dicarboxyethyl)-AMP = fumarate + AMP [RHEA:16853]

Sub-pathway: IMP from 5-formamido-1-(5-phospho-D-ribosyl)imidazole-4-carboxamide
Step 1 of 1: IMP cyclohydrolase (EC 3.5.4.10); phosphoribosylaminoimidazolecarboxamide formyltransferase (EC 2.1.2.3). Genes: GDO78_002763 (A0A8J6K346)
  IMP + H2O = 5-formamido-1-(5-phospho-D-ribosyl)imidazole-4-carboxamide [RHEA:18445]
  (6R)-10-formyltetrahydrofolate + 5-amino-1-(5-phospho-beta-D-ribosyl)imidazole-4-carboxamide = 5-formamido-1-(5-phospho-D-ribosyl)imidazole-4-carboxamide + (6S)-5,6,7,8-tetrahydrofolate [RHEA:22192]
  10-formyldihydrofolate + 5-amino-1-(5-phospho-beta-D-ribosyl)imidazole-4-carboxamide = 5-formamido-1-(5-phospho-D-ribosyl)imidazole-4-carboxamide + 7,8-dihydrofolate [RHEA:59144]

Sub-pathway: N(1)-(5-phospho-D-ribosyl)glycinamide from 5-phospho-alpha-D-ribose 1-diphosphate
Step 1 of 2: amidophosphoribosyltransferase (EC 2.4.2.14). Genes: GDO78_016293 (A0A8J6JW30)
  5-phospho-beta-D-ribosylamine + L-glutamate + diphosphate = 5-phospho-alpha-D-ribose 1-diphosphate + L-glutamine + H2O [RHEA:14905]

Not placed at a step:
Other members. Genes: GDO78_018008 (A0A8J6BCY8), GDO78_016294 (A0A8J6EKC1), GDO78_008997 (A0A8J6KC39)
